Tetrahydrofolate biosynthesis in Furfurilactobacillus rossiae DSM 15814

Class: Cofactor biosynthesis. Proteins placed by automatic annotation (unreviewed entries).

Sub-pathway: 2-amino-4-hydroxy-6-hydroxymethyl-7,8-dihydropteridine diphosphate from 7,8-dihydroneopterin triphosphate
Step 3 of 4: dihydroneopterin aldolase (EC 4.1.2.25). Genes: FD35_GL000481 (A0A0R1RQT5)
  7,8-dihydroneopterin = 6-hydroxymethyl-7,8-dihydropterin + glycolaldehyde [RHEA:10540]
Step 4 of 4: 2-amino-4-hydroxy-6-hydroxymethyldihydropteridine diphosphokinase (EC 2.7.6.3). Genes: FD35_GL000480 (A0A0R1RW28)
  6-hydroxymethyl-7,8-dihydropterin + ATP = (7,8-dihydropterin-6-yl)methyl diphosphate + AMP + H(+) [RHEA:11412]

Sub-pathway: 7,8-dihydrofolate from 2-amino-4-hydroxy-6-hydroxymethyl-7,8-dihydropteridine diphosphate and 4-aminobenzoate
Step 1 of 2: dihydropteroate synthase (EC 2.5.1.15). Genes: FD35_GL000476 (A0A0R1RKE0)
  (7,8-dihydropterin-6-yl)methyl diphosphate + 4-aminobenzoate = 7,8-dihydropteroate + diphosphate [RHEA:19949]

Sub-pathway: 5,6,7,8-tetrahydrofolate from 7,8-dihydrofolate
Step 1 of 1: dihydrofolate reductase (EC 1.5.1.3). Genes: FD35_GL000193 (A0A0R1RSW6)
  (6S)-5,6,7,8-tetrahydrofolate + NADP(+) = 7,8-dihydrofolate + NADPH + H(+) [RHEA:15009]
